# GLG1
Organism: Ovis aries

Ligands in cell-cell communication lists:
1. FGF18: listed by ConnectomeDB2025; inferred from the human pair; PMID 20023171
2. SELE: listed by ConnectomeDB2025; inferred from the human pair; PMID 11404363